Organism: Deinococcus gobiensis I-0. Proteins placed by automatic annotation (unreviewed entries).

Sub-pathway: (4-hydroxyphenyl)pyruvate from prephenate (NAD(+) route)
Step 1 of 1: prephenate dehydrogenase (EC 1.3.1.12). Genes: tyrA (DGo_CA1543, H8GUE6)
  prephenate + NAD(+) = 3-(4-hydroxyphenyl)pyruvate + CO2 + NADH [RHEA:13869]

Pathway: L-tyrosine biosynthesis (amino-acid biosynthesis) in Deinococcus gobiensis I-0.
